[NiFe] hydrogenase maturation in Bilophila wadsworthia 3_1_6

Class: Protein modification. Proteins placed by automatic annotation (unreviewed entries).

Member. Genes: HMPREF0179_02611 (E5Y8V3)
  C-terminal L-cysteinyl-[HypE protein] + carbamoyl phosphate + ATP + H2O = C-terminal S-carboxamide-L-cysteinyl-[HypE protein] + AMP + phosphate + diphosphate + H(+) [RHEA:55636]
